Lipid IV(A) biosynthesis in Candidatus Thiodiazotropha endolucinida

Class: Glycolipid biosynthesis. Proteins placed by automatic annotation (unreviewed entries).

Sub-pathway: lipid IV(A) from (3R)-3-hydroxytetradecanoyl-[acyl-carrier-protein] and UDP-N-acetyl-alpha-D-glucosamine
Step 1 of 6: acyl-[acyl-carrier-protein]--UDP-N-acetylglucosamine O-acyltransferase (EC 2.3.1.129). Genes: lpxA_2 (CODIS_34440, A0A7Z0VIY5), lpxA_1 (CODIS_21280, A0A7Z0VLZ9)
  a (3R)-hydroxyacyl-[ACP] + UDP-N-acetyl-alpha-D-glucosamine = a UDP-3-O-[(3R)-3-hydroxyacyl]-N-acetyl-alpha-D-glucosamine + holo-[ACP] [RHEA:67812]
Step 2 of 6: UDP-3-O-acyl-N-acetylglucosamine deacetylase (EC 3.5.1.108). Genes: lpxC (CODIS_11710, A0A7Z0VNV1)
  a UDP-3-O-[(3R)-3-hydroxyacyl]-N-acetyl-alpha-D-glucosamine + H2O = a UDP-3-O-[(3R)-3-hydroxyacyl]-alpha-D-glucosamine + acetate [RHEA:67816]
Step 4 of 6: UDP-2,3-diacylglucosamine diphosphatase (EC 3.6.1.54). Genes: lpxH (CODIS_11090, A0A7Z0VMS5)
  UDP-2-N,3-O-bis[(3R)-3-hydroxytetradecanoyl]-alpha-D-glucosamine + H2O = 2-N,3-O-bis[(3R)-3-hydroxytetradecanoyl]-alpha-D-glucosaminyl 1-phosphate + UMP + 2 H(+) [RHEA:25213]
Step 6 of 6: tetraacyldisaccharide 4'-kinase (EC 2.7.1.130). Genes: lpxK (CODIS_16260, A0A7Z1AG61)
  a lipid A disaccharide + ATP = a lipid IVA + ADP + H(+) [RHEA:67840]
